phaeogem Pylaiella littoralis: L-isoleucine biosynthesis I (from threonine)
Organism: Pylaiella littoralis
5 reactions and 7 genes.

1. ketol-acid reductoisomerase (2-Acetolactate) (ACETOOHBUTREDUCTOISOM-RXN)
   H+ + (S)-2-aceto-2-hydroxybutanoate + NADPH => (R)-2,3-dihydroxy-3-methylpentanoate + NADP+  (cytosol)
   Genes: (P_littoralis_Contig18_91_2) or (P_littoralis_Contig74_66_4)

2. 2,3-Dihydroxy-3-methylvalerate dehydratase (DIHYDROXYMETVALDEHYDRAT-RXN)
   (R)-2,3-dihydroxy-3-methylpentanoate => (3S)-3-methyl-2-oxopentanoate + H2O  (cytosol)
   Genes: P_littoralis_Contig70_107_1

3. L-Isoleucine:2-oxoglutarate aminotransferase (BRANCHED-CHAINAMINOTRANSFERILEU-RXN)
   L-isoleucine + 2-oxoglutarate <=> L-glutamate + (3S)-3-methyl-2-oxopentanoate  (cytosol)
   Genes: (P_littoralis_Contig229_67_2) or (P_littoralis_Contig91_155_1) or (P_littoralis_Contig91_174_1)

4. RXN-15121
   (2Z)-2-aminobut-2-enoate => 2-iminobutanoate  (cytosol)

5. RXN-15123
   2-iminobutanoate + H2O + H+ => 2-oxobutanoate + ammonium  (cytosol)
   Genes: P_littoralis_Contig324_24_11

Genes: P_littoralis_Contig18_91_2, P_littoralis_Contig74_66_4, P_littoralis_Contig229_67_2, P_littoralis_Contig91_155_1, P_littoralis_Contig91_174_1, P_littoralis_Contig70_107_1, P_littoralis_Contig324_24_11